Organism: Chlamydomonas reinhardtii
Source: MapMan bin assignment (PLAZA 5.0)

Genes assigned to this bin (1):
- CHLRE_07g341300v5 (uncharacterized protein)

MapMan bin: Multi-process regulation > circadian clock system > light-dependent circadian clock regulator (XCT)
Identifier: 27.1.9
Parent bin: Multi-process regulation > circadian clock system
